L-lysine biosynthesis via DAP pathway in Ferrimonas sediminum

Class: Amino-acid biosynthesis. Proteins placed by automatic annotation (unreviewed entries).

Sub-pathway: (S)-tetrahydrodipicolinate from L-aspartate
Step 1 of 4: aspartate kinase (EC 2.7.2.4). Genes: SAMN04488540_102252 (A0A1G8M3C0), SAMN04488540_1044 (A0A1G8PK97)
  L-aspartate + ATP = 4-phospho-L-aspartate + ADP [RHEA:23776]
Step 1 of 4: aspartate kinase (EC 2.7.2.4); homoserine dehydrogenase (EC 1.1.1.3). Genes: SAMN04488540_101257 (A0A1G8K4Y9), SAMN04488540_104162 (A0A1G8Q2E8)
  L-aspartate + ATP = 4-phospho-L-aspartate + ADP [RHEA:23776]
  L-homoserine + NADP(+) = L-aspartate 4-semialdehyde + NADPH + H(+) [RHEA:15761]
  L-homoserine + NAD(+) = L-aspartate 4-semialdehyde + NADH + H(+) [RHEA:15757]
Step 2 of 4: aspartate-semialdehyde dehydrogenase (EC 1.2.1.11). Genes: asd (SAMN04488540_11456, A0A1G8X339), asd (SAMN04488540_11619, A0A1G8XW30)
  L-aspartate 4-semialdehyde + phosphate + NADP(+) = 4-phospho-L-aspartate + NADPH + H(+) [RHEA:24284]
Step 3 of 4: 4-hydroxy-tetrahydrodipicolinate synthase (EC 4.3.3.7). Genes: dapA (SAMN04488540_105102, A0A1G8R950)
  L-aspartate 4-semialdehyde + pyruvate = (2S,4S)-4-hydroxy-2,3,4,5-tetrahydrodipicolinate + H2O + H(+) [RHEA:34171]
Step 4 of 4: 4-hydroxy-tetrahydrodipicolinate reductase (EC 1.17.1.8). Genes: dapB (SAMN04488540_104100, A0A1G8PVH9)
  (S)-2,3,4,5-tetrahydrodipicolinate + NAD(+) + H2O = (2S,4S)-4-hydroxy-2,3,4,5-tetrahydrodipicolinate + NADH + H(+) [RHEA:35323]
  (S)-2,3,4,5-tetrahydrodipicolinate + NADP(+) + H2O = (2S,4S)-4-hydroxy-2,3,4,5-tetrahydrodipicolinate + NADPH + H(+) [RHEA:35331]

Sub-pathway: LL-2,6-diaminopimelate from (S)-tetrahydrodipicolinate (succinylase route)
Step 1 of 3: 2,3,4,5-tetrahydropyridine-2,6-dicarboxylate N-succinyltransferase (EC 2.3.1.117). Genes: dapD (SAMN04488540_102108, A0A1G8LM26)
  (S)-2,3,4,5-tetrahydrodipicolinate + succinyl-CoA + H2O = (S)-2-succinylamino-6-oxoheptanedioate + CoA [RHEA:17325]
Step 3 of 3: succinyl-diaminopimelate desuccinylase (EC 3.5.1.18). Genes: dapE (SAMN04488540_10888, A0A1G8TUD3)
  N-succinyl-(2S,6S)-2,6-diaminopimelate + H2O = (2S,6S)-2,6-diaminopimelate + succinate [RHEA:22608]

Sub-pathway: DL-2,6-diaminopimelate from LL-2,6-diaminopimelate
Step 1 of 1: diaminopimelate epimerase (EC 5.1.1.7). Genes: dapF (SAMN04488540_101159, A0A1G8JU97)
  (2S,6S)-2,6-diaminopimelate = meso-2,6-diaminopimelate [RHEA:15393]

Sub-pathway: L-lysine from DL-2,6-diaminopimelate
Step 1 of 1: diaminopimelate decarboxylase (EC 4.1.1.20). Genes: lysA (SAMN04488540_101160, A0A1G8JU99), lysA (SAMN04488540_11669, A0A1G8Y1H1)
  meso-2,6-diaminopimelate + H(+) = L-lysine + CO2 [RHEA:15101]
